A KEGG organism pathway
Organism: Halomonas beimenensis (Prokaryotes > Bacteria > other Gammaproteobacteria > Halomonas)
Genes are placed on KEGG's reference pathway by orthology. The organism may not use every step.

[Reaction sequence 1]
1) Acetyl-[acyl-carrier protein] + Malonyl-[acyl-carrier protein] => Acetoacetyl-[acp]. Acetyl-[acyl-carrier protein] + Malonyl-[acyl-carrier protein] <=> Acetoacetyl-[acp] + CO2 + Acyl-carrier protein (R04355, EC 2.3.1.179, 2.3.1.41). Catalysed by 3-oxoacyl-[acyl-carrier-protein] synthase I: fabB (BEI_3404); 3-oxoacyl-[acyl-carrier-protein] synthase II: fabF (BEI_1250).
2) Acetoacetyl-[acp] <=> (3R)-3-Hydroxybutanoyl-[acyl-carrier protein]. (3R)-3-Hydroxybutanoyl-[acyl-carrier protein] + NADP+ <=> Acetoacetyl-[acp] + NADPH + H+ (R04533, EC 1.1.1.100). Catalysed by 3-oxoacyl-[acyl-carrier protein] reductase: fabG1 (BEI_1248), fabG2 (BEI_1496).
3) (3R)-3-Hydroxybutanoyl-[acyl-carrier protein] <=> But-2-enoyl-[acyl-carrier protein]. (3R)-3-Hydroxybutanoyl-[acyl-carrier protein] <=> But-2-enoyl-[acyl-carrier protein] + H2O (R04428, EC 4.2.1.59). Catalysed by 3-hydroxyacyl-[acyl-carrier protein] dehydratase / trans-2-decenoyl-[acyl-carrier protein] isomerase: fabA (BEI_3403); 3-hydroxyacyl-[acyl-carrier-protein] dehydratase: fabZ (BEI_3207).
4) But-2-enoyl-[acyl-carrier protein] <=> Butyryl-[acp]. Butyryl-[acp] + NAD+ <=> But-2-enoyl-[acyl-carrier protein] + NADH + H+ (R04429, EC 1.3.1.9). Catalysed by enoyl-[acyl-carrier protein] reductase / trans-2-enoyl-CoA reductase (NAD+): fabV (BEI_0481).
5) Butyryl-[acp] + Malonyl-[acyl-carrier protein] => 3-Oxohexanoyl-[acp]. Butyryl-[acp] + Malonyl-[acyl-carrier protein] <=> 3-Oxohexanoyl-[acp] + CO2 + Acyl-carrier protein (R04952, EC 2.3.1.179, 2.3.1.41). Catalysed by 3-oxoacyl-[acyl-carrier-protein] synthase I: fabB; 3-oxoacyl-[acyl-carrier-protein] synthase II: fabF.
6) 3-Oxohexanoyl-[acp] <=> (3R)-3-Hydroxyhexanoyl-[acyl-carrier protein]. (3R)-3-Hydroxyhexanoyl-[acyl-carrier protein] + NADP+ <=> 3-Oxohexanoyl-[acp] + NADPH + H+ (R04953, EC 1.1.1.100). Catalysed by 3-oxoacyl-[acyl-carrier protein] reductase: fabG1, fabG2.
7) (3R)-3-Hydroxyhexanoyl-[acyl-carrier protein] <=> trans-Hex-2-enoyl-[acp]. (3R)-3-Hydroxyhexanoyl-[acyl-carrier protein] <=> trans-Hex-2-enoyl-[acp] + H2O (R04954, EC 4.2.1.59). Catalysed by 3-hydroxyacyl-[acyl-carrier protein] dehydratase / trans-2-decenoyl-[acyl-carrier protein] isomerase: fabA; 3-hydroxyacyl-[acyl-carrier-protein] dehydratase: fabZ.
8) trans-Hex-2-enoyl-[acp] <=> Hexanoyl-[acp]. Hexanoyl-[acp] + NAD+ <=> trans-Hex-2-enoyl-[acp] + NADH + H+ (R04955, EC 1.3.1.9). Catalysed by enoyl-[acyl-carrier protein] reductase / trans-2-enoyl-CoA reductase (NAD+): fabV.
9) Hexanoyl-[acp] + Malonyl-[acyl-carrier protein] => 3-Oxooctanoyl-[acp]. Hexanoyl-[acp] + Malonyl-[acyl-carrier protein] <=> 3-Oxooctanoyl-[acp] + CO2 + Acyl-carrier protein (R04957, EC 2.3.1.179, 2.3.1.41). Catalysed by 3-oxoacyl-[acyl-carrier-protein] synthase I: fabB; 3-oxoacyl-[acyl-carrier-protein] synthase II: fabF.
10) 3-Oxooctanoyl-[acp] <=> (3R)-3-Hydroxyoctanoyl-[acyl-carrier protein]. (3R)-3-Hydroxyoctanoyl-[acyl-carrier protein] + NADP+ <=> 3-Oxooctanoyl-[acp] + NADPH + H+ (R04536, EC 1.1.1.100). Catalysed by 3-oxoacyl-[acyl-carrier protein] reductase: fabG1, fabG2.
11) (3R)-3-Hydroxyoctanoyl-[acyl-carrier protein] <=> trans-Oct-2-enoyl-[acp]. (3R)-3-Hydroxyoctanoyl-[acyl-carrier protein] <=> trans-Oct-2-enoyl-[acp] + H2O (R04537, EC 4.2.1.59). Catalysed by 3-hydroxyacyl-[acyl-carrier protein] dehydratase / trans-2-decenoyl-[acyl-carrier protein] isomerase: fabA; 3-hydroxyacyl-[acyl-carrier-protein] dehydratase: fabZ.
12) trans-Oct-2-enoyl-[acp] <=> Octanoyl-[acp]. Octanoyl-[acp] + NAD+ <=> trans-Oct-2-enoyl-[acp] + NADH + H+ (R04958, EC 1.3.1.9). Catalysed by enoyl-[acyl-carrier protein] reductase / trans-2-enoyl-CoA reductase (NAD+): fabV.
13) Octanoyl-[acp] + Malonyl-[acyl-carrier protein] => 3-Oxodecanoyl-[acp]. Octanoyl-[acp] + Malonyl-[acyl-carrier protein] <=> 3-Oxodecanoyl-[acp] + CO2 + Acyl-carrier protein (R04960, EC 2.3.1.179, 2.3.1.41). Catalysed by 3-oxoacyl-[acyl-carrier-protein] synthase I: fabB; 3-oxoacyl-[acyl-carrier-protein] synthase II: fabF.
14) 3-Oxodecanoyl-[acp] <=> (3R)-3-Hydroxydecanoyl-[acyl-carrier protein]. (3R)-3-Hydroxydecanoyl-[acyl-carrier protein] + NADP+ <=> 3-Oxodecanoyl-[acp] + NADPH (R04534, EC 1.1.1.100). Catalysed by 3-oxoacyl-[acyl-carrier protein] reductase: fabG1, fabG2.
15) (3R)-3-Hydroxydecanoyl-[acyl-carrier protein] <=> trans-Dec-2-enoyl-[acp]. (3R)-3-Hydroxydecanoyl-[acyl-carrier protein] <=> trans-Dec-2-enoyl-[acp] + H2O (R04535, EC 4.2.1.59). Catalysed by 3-hydroxyacyl-[acyl-carrier protein] dehydratase / trans-2-decenoyl-[acyl-carrier protein] isomerase: fabA; 3-hydroxyacyl-[acyl-carrier-protein] dehydratase: fabZ.
16) trans-Dec-2-enoyl-[acp] <=> Decanoyl-[acp]. Decanoyl-[acp] + NAD+ <=> trans-Dec-2-enoyl-[acp] + NADH + H+ (R04961, EC 1.3.1.9). Catalysed by enoyl-[acyl-carrier protein] reductase / trans-2-enoyl-CoA reductase (NAD+): fabV.
17) Decanoyl-[acp] + Malonyl-[acyl-carrier protein] => 3-Oxododecanoyl-[acp]. Decanoyl-[acp] + Malonyl-[acyl-carrier protein] <=> 3-Oxododecanoyl-[acp] + CO2 + Acyl-carrier protein (R04963, EC 2.3.1.179, 2.3.1.41). Catalysed by 3-oxoacyl-[acyl-carrier-protein] synthase I: fabB; 3-oxoacyl-[acyl-carrier-protein] synthase II: fabF.
18) 3-Oxododecanoyl-[acp] <=> (3R)-3-Hydroxydodecanoyl-[acyl-carrier protein]. (3R)-3-Hydroxydodecanoyl-[acyl-carrier protein] + NADP+ <=> 3-Oxododecanoyl-[acp] + NADPH + H+ (R04964, EC 1.1.1.100). Catalysed by 3-oxoacyl-[acyl-carrier protein] reductase: fabG1, fabG2.
19) (3R)-3-Hydroxydodecanoyl-[acyl-carrier protein] <=> trans-Dodec-2-enoyl-[acp]. (3R)-3-Hydroxydodecanoyl-[acyl-carrier protein] <=> trans-Dodec-2-enoyl-[acp] + H2O (R04965, EC 4.2.1.59). Catalysed by 3-hydroxyacyl-[acyl-carrier protein] dehydratase / trans-2-decenoyl-[acyl-carrier protein] isomerase: fabA; 3-hydroxyacyl-[acyl-carrier-protein] dehydratase: fabZ.
20) trans-Dodec-2-enoyl-[acp] <=> Dodecanoyl-[acyl-carrier protein]. Dodecanoyl-[acyl-carrier protein] + NAD+ <=> trans-Dodec-2-enoyl-[acp] + NADH + H+ (R04724, EC 1.3.1.9). Catalysed by enoyl-[acyl-carrier protein] reductase / trans-2-enoyl-CoA reductase (NAD+): fabV.
21) Dodecanoyl-[acyl-carrier protein] + Malonyl-[acyl-carrier protein] => 3-Oxotetradecanoyl-[acp]. Dodecanoyl-[acyl-carrier protein] + Malonyl-[acyl-carrier protein] <=> 3-Oxotetradecanoyl-[acp] + CO2 + Acyl-carrier protein (R04726, EC 2.3.1.179, 2.3.1.41). Catalysed by 3-oxoacyl-[acyl-carrier-protein] synthase I: fabB; 3-oxoacyl-[acyl-carrier-protein] synthase II: fabF.
22) 3-Oxotetradecanoyl-[acp] <=> (3R)-3-Hydroxytetradecanoyl-[acyl-carrier protein]. (3R)-3-Hydroxytetradecanoyl-[acyl-carrier protein] + NADP+ <=> 3-Oxotetradecanoyl-[acp] + NADPH + H+ (R04566, EC 1.1.1.100). Catalysed by 3-oxoacyl-[acyl-carrier protein] reductase: fabG1, fabG2.
23) (3R)-3-Hydroxytetradecanoyl-[acyl-carrier protein] <=> trans-Tetradec-2-enoyl-[acp]. (3R)-3-Hydroxytetradecanoyl-[acyl-carrier protein] <=> trans-Tetradec-2-enoyl-[acp] + H2O (R04568, EC 4.2.1.59). Catalysed by 3-hydroxyacyl-[acyl-carrier protein] dehydratase / trans-2-decenoyl-[acyl-carrier protein] isomerase: fabA; 3-hydroxyacyl-[acyl-carrier-protein] dehydratase: fabZ.
24) trans-Tetradec-2-enoyl-[acp] <=> Tetradecanoyl-[acp]. Tetradecanoyl-[acp] + NAD+ <=> trans-Tetradec-2-enoyl-[acp] + NADH + H+ (R04966, EC 1.3.1.9). Catalysed by enoyl-[acyl-carrier protein] reductase / trans-2-enoyl-CoA reductase (NAD+): fabV.
25) Tetradecanoyl-[acp] + Malonyl-[acyl-carrier protein] => 3-Oxohexadecanoyl-[acp]. Tetradecanoyl-[acp] + Malonyl-[acyl-carrier protein] <=> 3-Oxohexadecanoyl-[acp] + CO2 + Acyl-carrier protein (R04968, EC 2.3.1.179, 2.3.1.41). Catalysed by 3-oxoacyl-[acyl-carrier-protein] synthase I: fabB; 3-oxoacyl-[acyl-carrier-protein] synthase II: fabF.
26) 3-Oxohexadecanoyl-[acp] <=> (3R)-3-Hydroxypalmitoyl-[acyl-carrier protein]. (3R)-3-Hydroxypalmitoyl-[acyl-carrier protein] + NADP+ <=> 3-Oxohexadecanoyl-[acp] + NADPH + H+ (R04543, EC 1.1.1.100). Catalysed by 3-oxoacyl-[acyl-carrier protein] reductase: fabG1, fabG2.
27) (3R)-3-Hydroxypalmitoyl-[acyl-carrier protein] <=> trans-Hexadec-2-enoyl-[acp]. (3R)-3-Hydroxypalmitoyl-[acyl-carrier protein] <=> trans-Hexadec-2-enoyl-[acp] + H2O (R04544, EC 4.2.1.59). Catalysed by 3-hydroxyacyl-[acyl-carrier protein] dehydratase / trans-2-decenoyl-[acyl-carrier protein] isomerase: fabA; 3-hydroxyacyl-[acyl-carrier-protein] dehydratase: fabZ.
28) trans-Hexadec-2-enoyl-[acp] <=> Hexadecanoyl-[acp]. Hexadecanoyl-[acp] + NAD+ <=> trans-Hexadec-2-enoyl-[acp] + NADH + H+ (R04969, EC 1.3.1.9). Catalysed by enoyl-[acyl-carrier protein] reductase / trans-2-enoyl-CoA reductase (NAD+): fabV.

[Reaction sequence 2 (genes listed for only part of it)]
1) Acetyl-CoA <=> Malonyl-CoA. ATP + Acetyl-CoA + HCO3- <=> ADP + Orthophosphate + Malonyl-CoA (R00742, EC 6.4.1.2). Catalysed by acetyl-CoA carboxylase, biotin carboxylase subunit: accC (BEI_2222); acetyl-CoA carboxylase carboxyl transferase subunit alpha: accA (BEI_3202); acetyl-CoA carboxylase carboxyl transferase subunit beta: accD (BEI_2114); acetyl-CoA carboxylase biotin carboxyl carrier protein: accB (BEI_2221).
2) Malonyl-CoA => Malonyl-[acyl-carrier protein]. Malonyl-CoA + Acyl-carrier protein <=> CoA + Malonyl-[acyl-carrier protein] (R01626, EC 2.3.1.39). Catalysed by [acyl-carrier-protein] S-malonyltransferase: BEI_0915, fabD (BEI_1247).
3) From the substrate of step 1: Acetyl-CoA => Acetyl-[acyl-carrier protein]. Reaction R01624. No gene is listed for this step.
4) Acetyl-[acyl-carrier protein] + Malonyl-[acyl-carrier protein] => Acetoacetyl-[acp]. Reaction R04355 (fabB, fabF), as in step 1 of reaction sequence 1.
  Alternative to steps 3-4: Acetyl-CoA + Malonyl-[acyl-carrier protein] => Acetoacetyl-[acp]. Acetyl-CoA + Malonyl-[acyl-carrier protein] <=> Acetoacetyl-[acp] + CoA + CO2 (R10707, EC 2.3.1.180). Catalysed by 3-oxoacyl-[acyl-carrier-protein] synthase III: fabH (BEI_0516); acetoacetyl-[acyl-carrier protein] synthase: fabY (BEI_0293).

[Further reactions]
  Hexadecanoic acid => Palmitoyl-CoA. ATP + Hexadecanoic acid + CoA <=> AMP + Palmitoyl-CoA + Diphosphate (R01280, EC 6.2.1.3). Catalysed by long-chain-fatty-acid---CoA ligase: BEI_2274.
  Acyl-[acyl-carrier protein] + Malonyl-[acyl-carrier protein] => 3-Oxoacyl-[acyl-carrier protein]. Acyl-[acyl-carrier protein] + Malonyl-[acyl-carrier protein] <=> 3-Oxoacyl-[acyl-carrier protein] + CO2 + Acyl-carrier protein (R02768, EC 2.3.1.179, 2.3.1.41). Catalysed by 3-oxoacyl-[acyl-carrier-protein] synthase I: fabB; 3-oxoacyl-[acyl-carrier-protein] synthase II: fabF.
  3-Oxoacyl-[acyl-carrier protein] <=> (3R)-3-Hydroxyacyl-[acyl-carrier protein]. (3R)-3-Hydroxyacyl-[acyl-carrier protein] + NADP+ <=> 3-Oxoacyl-[acyl-carrier protein] + NADPH + H+ (R02767, EC 1.1.1.100). Catalysed by 3-oxoacyl-[acyl-carrier protein] reductase: fabG1, fabG2.
  (3R)-3-Hydroxyacyl-[acyl-carrier protein] <=> trans-2,3-Dehydroacyl-[acyl-carrier protein]. (3R)-3-Hydroxyacyl-[acyl-carrier protein] <=> trans-2,3-Dehydroacyl-[acyl-carrier protein] + H2O (R10208, EC 4.2.1.59). Catalysed by 3-hydroxyacyl-[acyl-carrier protein] dehydratase / trans-2-decenoyl-[acyl-carrier protein] isomerase: fabA; 3-hydroxyacyl-[acyl-carrier-protein] dehydratase: fabZ.
  trans-2,3-Dehydroacyl-[acyl-carrier protein] <=> Acyl-[acyl-carrier protein]. Acyl-[acyl-carrier protein] + NAD+ <=> trans-2,3-Dehydroacyl-[acyl-carrier protein] + NADH + H+ (R01403, EC 1.3.1.9). Catalysed by enoyl-[acyl-carrier protein] reductase / trans-2-enoyl-CoA reductase (NAD+): fabV.
  Hexadecanoyl-[acp] + Malonyl-[acyl-carrier protein] => 3-Oxostearoyl-[acp]. Hexadecanoyl-[acp] + Malonyl-[acyl-carrier protein] <=> 3-Oxostearoyl-[acp] + Acyl-carrier protein + CO2 (R07762, EC 2.3.1.179, 2.3.1.41). Catalysed by 3-oxoacyl-[acyl-carrier-protein] synthase I: fabB; 3-oxoacyl-[acyl-carrier-protein] synthase II: fabF.
  3-Oxostearoyl-[acp] <=> (3R)-3-Hydroxyoctadecanoyl-[acyl-carrier protein]. 3-Oxostearoyl-[acp] + NADPH + H+ <=> (3R)-3-Hydroxyoctadecanoyl-[acyl-carrier protein] + NADP+ (R07763, EC 1.1.1.100). Catalysed by 3-oxoacyl-[acyl-carrier protein] reductase: fabG1, fabG2.
  (3R)-3-Hydroxyoctadecanoyl-[acyl-carrier protein] <=> (2E)-Octadecenoyl-[acp]. (3R)-3-Hydroxyoctadecanoyl-[acyl-carrier protein] <=> (2E)-Octadecenoyl-[acp] + H2O (R07764, EC 2.3.1.-, 4.2.1.-). Catalysed by 3-hydroxyacyl-[acyl-carrier-protein] dehydratase: fabZ.
  trans-Dec-2-enoyl-[acp] <=> cis-Dec-3-enoyl-[acp] (R07639, EC 5.3.3.14). Catalysed by 3-hydroxyacyl-[acyl-carrier protein] dehydratase / trans-2-decenoyl-[acyl-carrier protein] isomerase: fabA.
  Long-chain fatty acid => Long-chain acyl-CoA. ATP + Long-chain fatty acid + CoA <=> AMP + Diphosphate + Long-chain acyl-CoA (R00390, EC 6.2.1.3). Catalysed by long-chain-fatty-acid---CoA ligase: BEI_2274.

This pathway is Fatty acid biosynthesis - Halomonas beimenensis.
KEGG pathway hbe00061
Class: Metabolism > Lipid metabolism

[Modules complete in this genome]
  beta-Oxidation, acyl-CoA synthesis (M00086)
  Fatty acid biosynthesis, initiation (M00082)
  Fatty acid biosynthesis, elongation (M00083)
